Organism: Mobiluncus mulieris ATCC 35239. Proteins placed by automatic annotation (unreviewed entries).

Sub-pathway: 1-deoxy-D-xylulose 5-phosphate from D-glyceraldehyde 3-phosphate and pyruvate
Step 1 of 1: 1-deoxy-D-xylulose-5-phosphate synthase (EC 2.2.1.7). Genes: dxs (HMPREF0580_1579, E0QRR4)
  D-glyceraldehyde 3-phosphate + pyruvate + H(+) = 1-deoxy-D-xylulose 5-phosphate + CO2 [RHEA:12605]

Pathway: 1-deoxy-D-xylulose 5-phosphate biosynthesis (metabolic intermediate biosynthesis) in Mobiluncus mulieris ATCC 35239.
